# Rhoa
Organism: Rattus norvegicus (translated from human by orthology)
Identifier: P61589
Protein name: Transforming protein RhoA

Regulation collected from pathway and interaction resources:
Vav1 activates Rhoa [ACSN, Adhesome, Cui2007, HINT, HPRD, SIGNOR, SPIKE, TCRcuration, Wang; PMID 10592173, 16397238, 18511940, 9601639, 32203420, 10077632, 10646608, 10679059, 10714681, 10849438, 10898494, 11080163, 11526404, 11698448, 11754814, 11994416, 12094222, 12165654, 12186560, 12616499, 12626562, 12740575, 12885870, 12917349, 14757747, 14764585, 15169881, 16887996, 19909365, 20189481, 22513334, 22786724, 22952938, 23109003, 25355530, 25539813, 26192618, 26552706, 8189062, 8226994, 9438848, 9695188]
Arhgef12 activates Rhoa [ACSN, Adhesome, BioGRID, HINT, HPRD, IntAct, KEGG, KEGG-MEDICUS, Lit-BM-17, SIGNOR, SPIKE, Wang; PMID 11149925, 9113980, 9641915, 9789025, 10592173, 11373293, 12515866, 15364580, 20300064, 23405219, 15331592, 32203420, 33961781, 34591642, 11094164, 17145710]
Arhgdia (Rho GDP-dissociation inhibitor 1) inhibits (majority of sources) or activates Rhoa [ACSN, BioGRID, HINT, HPRD, InnateDB, IntAct, KEGG, Lit-BM-17, SPIKE; PMID 11149925, 9113980, 9490022, 20628200, 10489445, 11368848, 14749388, 17353931, 20711218, 26719334, 35271311, 9194563, 25416956, 15659383, 16189514]
Arhgap1 inhibits (majority of sources) or activates Rhoa [BioGRID, Cui2007, HINT, HPRD, IntAct, Lit-BM-17, SIGNOR, SPIKE, Wang; PMID 20660160, 11927263, 14749388, 28498638, 31038818, 31467278, 9338791, 9407060, 9535855, 9548756, 16189514, 32203420]
Rap1gds1 activates Rhoa [ACSN, HINT, HPRD, InnateDB, Lit-BM-17, SIGNOR, SPIKE; PMID 11149925, 9113980, 9641915, 9789025, 11948427, 30190425, 33961781, 34591642, 35271311, 20709748, 21242305, 16189514]
Arhgef11 activates Rhoa [Cui2007, DIP, HINT, HPRD, IntAct, KEGG-MEDICUS, Lit-BM-17, SIGNOR, SPIKE, Wang; PMID 15530360, 10526156, 20300064, 20430886, 21816819, 32203420, 33961781, 34591642, 21988832, 17145710]
Smurf1 inhibits (majority of sources) or activates Rhoa [ACSN, BioGRID, HINT, HPRD, KEGG, SPIKE, Wang; PMID 14657501, 14744429, 15761148, 16472676, 21572392, 22949611, 16622418, 28658604, 15710384, 21708152]
Rock1 activates Rhoa [Adhesome, BioGRID, HINT, HPRD, IntAct, KEGG, Lit-BM-17, PhosphoPoint, REACH, SPIKE, Wang; PMID 10592173, 12773565, 14660612, 21281639, 8798490, 8816443, 9535835, 26816343, 17145710]
Daam1 activates Rhoa [CancerCellMap, HINT, HPRD, IntAct, KEGG, NetPath, SIGNOR, SPIKE, Wang; PMID 11779461, 16630611, 18218625, 33961781, 34591642, 25241761, 19365405, 20810787]
Prkaca activates (majority of sources) or inhibits Rhoa [Adhesome, HPRD, HPRD-phos, KEGG, PhosphoPoint, PhosphoSite, SIGNOR, Wang, iPTMnet, phosphoELM; PMID 12654918, 8599934, 11162591, 15890975, 16109481, 20591975, 21572420, 34088899]
Akap13 (A-kinase anchor protein 13) activates Rhoa [BioGRID, Cui2007, HINT, HPRD, InnateDB, KEGG, SIGNOR, Wang; PMID 11696353, 25186459, 29876405, 32203420, 34591642, 12423633, 19696020]
Vav2 activates Rhoa [ACSN, Adhesome, HPRD, SIGNOR, Wang; PMID 11149925, 9113980, 9641915, 9789025, 10592173, 11909943, 32203420]
A0A0G2JYL3 activates Rhoa [ACSN, HPRD, SIGNOR, Wang; PMID 11149925, 9113980, 9641915, 9789025, 12221096, 32203420]
Arhgap35 (Rho GTPase-activating protein 35) inhibits (majority of sources) or activates Rhoa [Adhesome, BioGRID, HINT, KEGG, KEGG-MEDICUS, SIGNOR, Wang; PMID 10592173, 15102857, 31623230, 32203420, 9535855, 9548756]
Arhgef4 activates Rhoa [ACSN, HINT, HPRD, SIGNOR; PMID 11149925, 9113980, 9641915, 9789025, 10947987, 32203420]
Ect2 activates Rhoa [ACSN, SIGNOR, SPIKE, Wang; PMID 11149925, 9113980, 9641915, 9789025, 32203420, 15774750]
Mcf2l activates Rhoa [ACSN, HINT, HPRD, SIGNOR, Wang; PMID 11149925, 9113980, 9641915, 9789025, 12006984, 32203420]
Ngef activates Rhoa [ACSN, HINT, KEGG, SIGNOR, SPIKE, Wang; PMID 11149925, 9113980, 9641915, 9789025, 18256687, 32203420]
Pkn1 acts on Rhoa [BioGRID, HINT, HPRD, Lit-BM-17, PhosphoPoint, SPIKE; PMID 10619026, 12773565, 9446575, 9535835, 8571127, 16189514]
Arhgap5 inhibits (majority of sources) or activates Rhoa [Adhesome, Cui2007, HINT, HPRD, SIGNOR, Wang; PMID 10592173, 12842009, 8537347, 9407060, 32203420]
Pkn2 acts on Rhoa [HINT, HPRD, Lit-BM-17, PhosphoPoint; PMID 33961781, 34591642, 8910519, 9446575, 9121475]
Arhgap32 activates (majority of sources) or inhibits Rhoa [Adhesome, HINT, SignaLink3; PMID 12446789, 12454018, 12857875, 23331499]
Arhgdib inhibits Rhoa [ACSN, HPRD; PMID 11149925, 9113980, 9490022, 9799233]
Arhgef10l activates Rhoa [ACSN, Wang; PMID 11149925, 9113980, 9641915, 9789025]
Arhgef18 activates Rhoa [HINT, HPRD, KEGG, SPIKE, Wang; PMID 11085924, 34591642, 18256687, 20810787]
Arhgef25 (Rho guanine nucleotide exchange factor 25) activates Rhoa [HINT, SIGNOR, Wang; PMID 15069594, 18096806, 32203420, 16314529]
Arhgef5 activates Rhoa [Cui2007, HINT, SIGNOR, SPIKE, Wang; PMID 12006984, 32203420, 34591642, 17145710]
Ktn1 activates Rhoa [Adhesome, BioGRID, HINT, HPRD, Lit-BM-17; PMID 11162552, 11689693, 8769096, 12773565]
Met acts on Rhoa [PhosphoSite, REACH, Sparser; PMID 28712859, 31056743, 31973815, 32392742]
Net1 activates Rhoa [HINT, SIGNOR, SPIKE, Wang; PMID 29695506, 32203420, 9535835, 15008826]
Src (Proto-oncogene tyrosine-protein kinase Src) inhibits (majority of sources) or activates Rhoa [Adhesome, Cui2007, PhosphoSite, REACH, SIGNOR, Sparser, Wang, iPTMnet; PMID 10592173, 32046944, 33388549, 23027962]
A6ITS3 activates Rhoa [DOMINO, HINT, SIGNOR, SPIKE; PMID 18256687, 32203420, 15485661]
Arhgap26 inhibits Rhoa [Adhesome, HINT, SIGNOR, Wang; PMID 11432776, 8649427, 32203420]
Arhgdig inhibits Rhoa [ACSN, HPRD; PMID 11149925, 9113980, 9490022]
Ophn1 (Oligophrenin-1) activates (majority of sources) or inhibits Rhoa [HPRD, SIGNOR, Wang; PMID 11998687, 9582072, 12932438]
Pld1 activates Rhoa [Adhesome, HINT, HPRD; PMID 11311142, 12593858, 9565577]
Vav3 activates Rhoa [Adhesome, BioGRID, HINT, HPRD, KEGG, SIGNOR, Wang; PMID 10523675, 10592173, 32203420]
A6KAB5 inhibits Rhoa [HPRD, SIGNOR; PMID 12093360, 32203420]
Arhgap10 inhibits (majority of sources) or activates Rhoa [HINT, SIGNOR, Wang; PMID 11432776, 32203420]
Arhgap21 inhibits Rhoa [HPRD, SIGNOR; PMID 15793564, 32203420]
Arhgap8 inhibits Rhoa [HPRD, SIGNOR, Wang; PMID 12944407, 32203420]
Arhgef28 activates Rhoa [HINT, KEGG-MEDICUS, SIGNOR, Wang; PMID 29196061, 32203420]
Cdkn1b inhibits Rhoa [BioGRID, DIP, Wang; PMID 23333463, 19470470]
Def6 activates Rhoa [Adhesome, HPRD, SPIKE, Wang; PMID 15023524, 16189514]
Kctd13 inhibits Rhoa [HINT, SIGNOR; PMID 19782033, 26100637]
Mcf2 activates Rhoa [HINT, HPRD, SIGNOR, Wang; PMID 10854437, 32203420]
Pip5k1c activates Rhoa [Adhesome; PMID 10592173, 14681219]
Ppp1r12a acts on Rhoa [HPRD, REACH; PMID 9354661, 31256982]
Prkca activates Rhoa [Adhesome, HPRD, PhosphoPoint, Wang; PMID 10592173, 11284700]
Prkg1 acts on Rhoa [HPRD, PhosphoSite, REACH, RLIMS-P, iPTMnet, phosphoELM; PMID 11162591, 34088899]
Rhoc inhibits Rhoa [HINT, Wang; PMID 33961781, 35271311]
Slk inhibits Rhoa [KEGG, REACH, RLIMS-P, iPTMnet; PMID 18420945, 20377524]
Srgap1 inhibits Rhoa [HPRD, SPIKE, Wang; PMID 11672528, 16189514]
Tgfbr1 activates Rhoa [HPRD, PhosphoPoint, SIGNOR; PMID 15761153, 19726546]
Trio activates Rhoa [Adhesome, HPRD, PhosphoPoint, Wang; PMID 10948190, 9464532]
A0A8I5Y5L2 inhibits (majority of sources) or activates Rhoa [Adhesome, KEGG, KEGG-MEDICUS, Wang; PMID 10592173]
A0A8I6A2T9 inhibits Rhoa [Adhesome, Cui2007, Wang; PMID 18541910]
A0A8I6AJ23 activates Rhoa [SIGNOR; PMID 17606614]
A6IR57 inhibits Rhoa [SIGNOR; PMID 32203420]
A6J540 inhibits Rhoa [SIGNOR; PMID 32203420]
A6KP20 inhibits Rhoa [SIGNOR; PMID 32203420]
Abca4 inhibits Rhoa [KEGG, SIGNOR; PMID 32203420]
Actb activates Rhoa [Adhesome; PMID 10592173]
Adgrg1 activates Rhoa [SIGNOR; PMID 24949629]
Arap2 inhibits Rhoa [SIGNOR, Wang; PMID 32203420]
Arhgap11a inhibits Rhoa [SIGNOR; PMID 32203420]
Arhgap19 inhibits Rhoa [SIGNOR; PMID 32203420]
Arhgap20 (Rho GTPase-activating protein 20) inhibits Rhoa [HINT, SIGNOR; PMID 32203420]
Arhgap22 inhibits Rhoa [SIGNOR; PMID 32203420]
Arhgap23 inhibits Rhoa [SIGNOR; PMID 32203420]
Arhgap28 inhibits Rhoa [SIGNOR; PMID 32203420]
Arhgap30 inhibits Rhoa [SIGNOR; PMID 32203420]
Arhgap40 inhibits Rhoa [SIGNOR; PMID 32203420]
Arhgap6 inhibits (majority of sources) or activates Rhoa [Cui2007, SIGNOR, Wang; PMID 32203420]
Arhgef10 activates Rhoa [SIGNOR, Wang; PMID 32203420]
Arhgef15 activates Rhoa [SIGNOR, Wang; PMID 32203420]
Arhgef17 activates Rhoa [SIGNOR, Wang; PMID 32203420]
Capn1 inhibits (majority of sources) or activates Rhoa [Adhesome, Cui2007, Wang; PMID 11964413]
Chrna7 activates Rhoa [SIGNOR; PMID 27167578]
Cul3 inhibits Rhoa [SIGNOR; PMID 19782033]
Dvl1 (Segment polarity protein dishevelled homolog DVL-1) activates Rhoa [SIGNOR, Wang; PMID 27571105]
Dynll1 (Dynein light chain 1, cytoplasmic) inhibits Rhoa [SIGNOR; PMID 32203420]
Egf activates Rhoa [REACH, Wang; PMID 26816343]
Ezr activates Rhoa [Adhesome, KEGG-MEDICUS; PMID 15659383]
Fzd3 activates Rhoa [SIGNOR; PMID 20828404]
Gna12 (Guanine nucleotide-binding protein subunit alpha-12) activates Rhoa [Cui2007, SIGNOR, Wang; PMID 23450633]
Gna13 (Guanine nucleotide-binding protein subunit alpha-13) activates Rhoa [KEGG, SIGNOR, Wang; PMID 23450633]
Kctd10 inhibits Rhoa [SIGNOR; PMID 19782033]
Mapk3 (Mitogen-activated protein kinase 3) activates Rhoa [PhosphoSite, Wang, iPTMnet; PMID 26816343]
Plcg1 activates Rhoa [Adhesome, HPRD; PMID 12071848]
Plekhg5 activates Rhoa [SIGNOR; PMID 32203420]
Plekhg6 activates Rhoa [SIGNOR, Wang; PMID 32203420]
Prex2 activates Rhoa [SIGNOR; PMID 32203420]
Prkce activates Rhoa [REACH, SIGNOR, Wang; PMID 24191200]
Prkcz (Protein kinase C zeta type) acts on Rhoa [HPRD, PhosphoPoint; PMID 15210811]
Ptpn1 (Tyrosine-protein phosphatase non-receptor type 1) inhibits Rhoa [Adhesome; PMID 16644720]
Rasgrf1 activates Rhoa [HPRD, KEGG, MPPI, Wang; PMID 10220378]
Rasgrf2 activates Rhoa [SIGNOR; PMID 32203420]
Stard13 inhibits Rhoa [SIGNOR; PMID 32203420]
Stard8 inhibits Rhoa [SIGNOR; PMID 32203420]
Tgfbr2 (TGF-beta receptor type-2) activates Rhoa [KEGG, SPIKE, Wang; PMID 11160820]
Tnfaip1 (BTB/POZ domain-containing adapter for CUL3-mediated RhoA degradation protein 2) inhibits Rhoa [SIGNOR; PMID 19782033]
Signalling regulators without a cited paper, each activates Rhoa: A0A0G2K118, A0A0G2K505, A0A8I5ZQ88, A0A8I5ZWQ0, A0A8I6AM23, A6I309, A6I359, A6I5C4, A6IF76, A6IGA8, A6J2E5, A6J802, A6JH29, A6K4V7, A6K5C1, A6K8V8, A6KIE5, A6KMB1, A6KQJ8, Abr, Acta1, Actn1, Actn2, Actn3, Actn4, Arfgef1, Arfgef2, Bcr, Cacna1a, Capns1, Casp3, Ccn1, Cdh1, Col1a1, Crk, Csk, Ctnna1, Ctnnb1, Cyth1, Cyth2, Cyth3, Cyth4, Dvl3, Edn1, Efna1, Efna2, Efna5, Egfr, Epha4, Epha5, Epha7, Etv5, Fga, Fgb, Fgg, Fgl1, Fn1, Gnai1, Gnai2, Gnai3, Gnaz, Hmgb1, Hmgb1-ps34, Hp, Hras, Icam1, Icam2, Il13, Il2, Il2rb, Il2rg, Itga1, Itgam, Itgb1, Itgb2, Jak3, Jup, Kifap3, Kng1, LOC108349532, LOC134483981, Lama1, Lama2, Lamb1, Lamc1, Lamc2, Lamc3, Lck, Ly96, Magi3, Mapk1, Mme, Mpo, Nras, Ntn1, Ntrk1, Pik3ca, Prkag1, Prkar2a, Prkar2b, Prkcb, Prkcd, Prkcg, Prkch, Prkcq, Ptgs2, Ptk2, Ptp4a1, Ptp4a3, Racgap1, S1pr1, S1pr2, S1pr3, S1pr4, S1pr5, Spp1, Thbs1, Tln1, Tnf, Tnfrsf1b, Vcl, Vtn, Zyx [Wang]; A0A8I6AG65, A6KTJ2, Akt1, Clgn, Mmp1, Mmp1b, Mtor, Ptk2b, Rala, Rasgrp2, Rgccl1, Rras [KEGG]; Arrb1, Mtg1, Nos1 [Cui2007, Wang]; Il2ra, Ralgds [KEGG, Wang]
Signalling regulators without a cited paper, each inhibits Rhoa: A0A8J8XNH3, A6JCC7, Arap1, Arf6, Arfgap1, Arfgap3, Asap1, Asap2, Capn2, Dlc1, F7EUE3, Ncf2, Ngf, Pafah1b1, Prkacb, Ralbp1, Rapgef1, Tiam1 [Wang]; A6HIA5, Fyn, Rap1a, Rap1b [KEGG, Wang]; A6JMT3, A6JXI1, Terf2ip [KEGG]; Rac2, Rac3 [KEGG-MEDICUS]
Signalling regulators without a cited paper, each inhibits (majority of sources) or activates Rhoa: Arap3 [KEGG, Wang]; Ctnnd1 [KEGG, SPIKE, Wang]
Signalling regulators without a cited paper, each activates (majority of sources) or inhibits Rhoa: Arhgap4 [Cui2007, Wang]; Bcar1 [KEGG, Wang]; Rnd1 [KEGG]
Signalling regulators without a cited paper, each acts on Rhoa: Prkx [HPRD, PhosphoSite, phosphoELM]
Myc (Myc proto-oncogene protein) induces transcription of Rhoa [ExTRI, NTNU.Curated, Pavlidis2021; PMID 20383141, 22159222, 22235332]
Zbtb17 induces transcription of Rhoa [ExTRI, NTNU.Curated; PMID 20383141, 22159222, 22235332]
A0A0G2JSI8 regulates transcription of Rhoa [HTRIdb; PMID 20610535]
A6KMH0 induces transcription of Rhoa [Pavlidis2021; PMID 20383141]
Ep300 induces transcription of Rhoa [Pavlidis2021; PMID 20383141]
Pttg1 (Securin) induces transcription of Rhoa [TRRUST; PMID 22081074]
Smad2 (SMAD family member 2) induces transcription of Rhoa [ExTRI, NTNU.Curated; PMID 18631173]
Smad3 (SMAD family member 3) induces transcription of Rhoa [ExTRI, NTNU.Curated; PMID 18631173]
Transcription factors without a cited paper, each regulates transcription of Rhoa: Tp53 [PAZAR, RegNetwork, TRED, DoRothEA confidence A]
Phosphorylation at Ser26 by Stk24 [PhosphoSite, REACH, Sparser; PMID 24872548, 28502042]
Phosphorylation at Tyr34 by Src [PhosphoSite, SIGNOR; PMID 23027962]
Phosphorylation at Tyr42 by Src [PhosphoSite, REACH, Sparser; PMID 32046944, 33388549]; Met [PhosphoSite, REACH, Sparser; PMID 31056743, 32392742]
Phosphorylation at Tyr66 by Src [PhosphoSite, SIGNOR; PMID 23027962]
Phosphorylation at Ser88 by Mapk3 [PhosphoSite]
Phosphorylation at Thr100 by Mapk3 [PhosphoSite]
Phosphorylation at Thr127 by Prkce [REACH, SIGNOR; PMID 24191200]
Phosphorylation at Ser188 by Prkg1 [HPRD, PhosphoSite, REACH, RLIMS-P, phosphoELM; PMID 11162591, 34088899]; Prkaca [HPRD, KEA, PhosphoSite, SIGNOR, phosphoELM; PMID 12654918]; Trpm7 [PhosphoSite]; Prkx [HPRD, PhosphoSite, phosphoELM]
Binding partners, no direction known: A0A8I5Y0P5 [BioGRID, HINT; PMID 20026602, 17719543, 21402695]; A0A8I5ZY85 [Adhesome, InnateDB; PMID 25416956]; A0A8I6A1G8 [HPRD, SPIKE; PMID 11350930, 16189514]; A0A8I6AI85 [HINT, HPRD, Lit-BM-17, SPIKE; PMID 14749388, 15670823, 16189514]; A6HG06 [HPRD, NetPath, SPIKE, Wang; PMID 12533515]; A6JAA8 [HINT, HPRD; PMID 12773565, 34591642, 12221077]; A6JWI9 [HPRD, SPIKE; PMID 11786539, 16189514]; Cav1 [Adhesome, HINT, HPRD, NetPath; PMID 20460433, 9647788, 18434385]; Flna [Adhesome, HPRD; PMID 10051605]; Hspa1a [BioGRID, HPRD; PMID 12490434]; Kcna2 [HPRD, Lit-BM-17, MPPI; PMID 9635436]; Map3k1 [BioGRID, Lit-BM-17; PMID 21129722, 35309143, 14581471, 24135036]; Pitpnm1 [HPRD, SPIKE; PMID 15125835, 16189514]; Rabac1 [HPRD, SPIKE; PMID 11335720, 16189514]; Rhoa [HINT, HPRD, NetPath; PMID 10489445, 15069594, 20363740, 27481945, 28498638, 29695506, 30190425, 9194563, 10648558, 11779461, 18434385]; Rhpn1 [HINT, HPRD; PMID 12221077, 14749388, 34591642]; Ripor3 [HINT, HuRI, IntAct; PMID 33961781, 32296183]; Rtkn [BioGRID, DOMINO, HINT, HPRD, InnateDB, IntAct, NetPath, SPIKE, Wang; PMID 19147496, 18256687, 12593858, 12879077, 14506264, 14749388, 16449524, 16630611, 19696020, 19944695, 22621765, 22693251, 22705156, 25150978, 26825171, 27775029, 34591642, 8662891, 10648558, 16189514]; Sh3bp1 [HPRD, SPIKE; PMID 9548756, 16189514]; Trpc1 [HPRD, TRIP; PMID 12766172]; Ubc [HINT, SPIKE; PMID 12938929, 15710384, 19782033, 20553488]